Protein biosynthesis > translation initiation > Pre-Initiation Complex (PIC) module > eIF3 mRNA-to-PIC binding complex > component eIF3m
Triticum dicoccoides, MapMan bin assignment (PLAZA 5.0)

Identifier: 17.4.1.3.13
Parent bin: Protein biosynthesis > translation initiation > Pre-Initiation Complex (PIC) module > eIF3 mRNA-to-PIC binding complex

Genes assigned to this bin (4):
LOC119278749, TRIDC2BG004880, LOC119270566, TRIDC2AG004280
